Pyrimidine metabolism - Pseudomonas inefficax
KEGG pathway pix00240
Organism: Pseudomonas inefficax (Prokaryotes > Bacteria > other Gammaproteobacteria > Pseudomonas)
Derived from the reference map by orthology, which does not show that the pathway is active here.
Only part of this genome's gene assignments is listed here.
Class: Metabolism > Nucleotide metabolism

## Pyrimidine degradation, uracil => beta-alanine, thymine => 3-aminoisobutanoate (module M00046, complete in this genome)
Step 1: Uracil <=> 5,6-Dihydrouracil. 5,6-Dihydrouracil + NAD+ <=> Uracil + NADH + H+ (R00977, EC 1.3.1.1). Catalysed by dihydropyrimidine dehydrogenase (NAD+) subunit PreA: preA (RIN61_02245).
Step 2: 5,6-Dihydrouracil <=> 3-Ureidopropionate. 5,6-Dihydrouracil + H2O <=> 3-Ureidopropionate (R02269, EC 3.5.2.2). Catalysed by dihydropyrimidinase: hydA (RIN61_02235).
Step 3: 3-Ureidopropionate => beta-Alanine. 3-Ureidopropionate + H2O <=> beta-Alanine + CO2 + Ammonia (R00905, EC 3.5.1.6). Catalysed by beta-ureidopropionase / N-carbamoyl-L-amino-acid hydrolase: RIN61_08415, RIN61_21925.
Step 4: New starting compound: Thymine <=> (R)-5,6-Dihydrothymine. (R)-5,6-Dihydrothymine + NAD+ <=> Thymine + NADH + H+ (R11026, EC 1.3.1.1). Catalysed by dihydropyrimidine dehydrogenase (NAD+) subunit PreA: preA.
Step 5: (R)-5,6-Dihydrothymine <=> (R)-3-Ureidoisobutyrate. (R)-5,6-Dihydrothymine + H2O <=> (R)-3-Ureidoisobutyrate (R03055, EC 3.5.2.2). Catalysed by dihydropyrimidinase: hydA.
Step 6: (R)-3-Ureidoisobutyrate => (R)-3-Amino-2-methylpropanoate. (R)-3-Ureidoisobutyrate + H2O <=> (R)-3-Amino-2-methylpropanoate + CO2 + Ammonia (R04666, EC 3.5.1.6). Catalysed by beta-ureidopropionase / N-carbamoyl-L-amino-acid hydrolase: RIN61_08415, RIN61_21925.

## Pyrimidine ribonucleotide biosynthesis, UMP => UDP/UTP,CDP/CTP (module M00052, complete in this genome)
Step 1: UMP <=> UDP. ATP + UMP <=> ADP + UDP (R00158, EC 2.7.4.22). Catalysed by uridylate kinase: pyrH (RIN61_17490).
Step 2: UDP <=> UTP. ATP + UDP <=> ADP + UTP (R00156, EC 2.7.4.6). Catalysed by nucleoside-diphosphate kinase: ndk (RIN61_16225).
Step 3: UTP => CTP. ATP + UTP + Ammonia <=> ADP + Orthophosphate + CTP (R00571, EC 6.3.4.2). Catalysed by CTP synthase: RIN61_17570. Alternatively: ATP + UTP + L-Glutamine + H2O <=> ADP + Orthophosphate + CTP + L-Glutamate (R00573, EC 6.3.4.2). Catalysed by CTP synthase: RIN61_17570.
Step 4: CTP <=> CDP. ATP + CDP <=> ADP + CTP (R00570, EC 2.7.4.6). Catalysed by nucleoside-diphosphate kinase: ndk.

## Pyrimidine deoxyribonucleotide biosynthesis, UDP => dTTP (module M00938, complete in this genome)
Step 1: UDP => dUDP. Reaction R02018.
Step 2: dUDP <=> dUTP. ATP + dUDP <=> ADP + dUTP (R02331, EC 2.7.4.6). Catalysed by nucleoside-diphosphate kinase: ndk.
Step 3: dUTP => dUMP. dUTP + H2O <=> dUMP + Diphosphate (R02100, EC 3.6.1.23). Catalysed by dUTP diphosphatase: dut (RIN61_11310).
Step 4: dUMP => dTMP. Reaction R02101 or R06613.
Step 5: dTMP => dTDP. ATP + dTMP <=> ADP + dTDP (R02094, EC 2.7.4.9). Catalysed by dTMP kinase: tmk (RIN61_19125).
Step 6: dTDP <=> dTTP. ATP + dTDP <=> ADP + dTTP (R02093, EC 2.7.4.6). Catalysed by nucleoside-diphosphate kinase: ndk.

## Further reactions
* L-Glutamine => Carbamoyl phosphate. 2 ATP + L-Glutamine + HCO3- + H2O <=> 2 ADP + Orthophosphate + L-Glutamate + Carbamoyl phosphate (R00575, EC 6.3.5.5). Catalysed by carbamoyl-phosphate synthase large subunit: carB (RIN61_07965); carbamoyl-phosphate synthase small subunit: carA (RIN61_07970).
* Carbamoyl phosphate => N-Carbamoyl-L-aspartate. Carbamoyl phosphate + L-Aspartate <=> Orthophosphate + N-Carbamoyl-L-aspartate (R01397, EC 2.1.3.2). Catalysed by aspartate carbamoyltransferase catalytic subunit: RIN61_09735.
* Orotate + 5-Phospho-alpha-D-ribose 1-diphosphate <=> Orotidine 5'-phosphate. Orotidine 5'-phosphate + Diphosphate <=> Orotate + 5-Phospho-alpha-D-ribose 1-diphosphate (R01870, EC 2.4.2.10). Catalysed by orotate phosphoribosyltransferase: pyrE (RIN61_11325).
* Orotidine 5'-phosphate => UMP. Orotidine 5'-phosphate <=> UMP + CO2 (R00965, EC 4.1.1.23). Catalysed by orotidine-5'-phosphate decarboxylase: pyrF (RIN61_18580).
* Uracil => UMP. UMP + Diphosphate <=> Uracil + 5-Phospho-alpha-D-ribose 1-diphosphate (R00966, EC 2.4.2.9). Catalysed by uracil phosphoribosyltransferase: upp (RIN61_15725); pyrimidine operon attenuation protein / uracil phosphoribosyltransferase: pyrR (RIN61_09730).
* UMP => Uridine. UMP + H2O <=> Uridine + Orthophosphate (R00963, EC 3.1.3.5). Catalysed by 5'-nucleotidase: RIN61_21805; 5'/3'-nucleotidase: surE (RIN61_17620).
* UMP => Uracil. UMP + H2O <=> Uracil + D-Ribose 5-phosphate (R12955, EC 3.2.2.10). Catalysed by pyrimidine/purine-5'-nucleotide nucleosidase: ppnN (RIN61_01040).
* dUMP => dUDP. ATP + dUMP <=> ADP + dUDP (R02098, EC 2.7.4.9). Catalysed by dTMP kinase: tmk.
* dUMP => Deoxyuridine. dUMP + H2O <=> Deoxyuridine + Orthophosphate (R02102, EC 3.1.3.5). Catalysed by 5'-nucleotidase: RIN61_21805; 5'/3'-nucleotidase: surE.
* dTMP => Thymidine. dTMP + H2O <=> Thymidine + Orthophosphate (R01569, EC 3.1.3.5). Catalysed by 5'-nucleotidase: RIN61_21805; 5'/3'-nucleotidase: surE.
* dTMP => Thymine. dTMP + H2O <=> Thymine + 2-Deoxy-D-ribose 1-phosphate (R12956, EC 3.2.2.10). Catalysed by pyrimidine/purine-5'-nucleotide nucleosidase: ppnN.
* dTTP => dTMP. dTTP + H2O <=> dTMP + Diphosphate (R11323, EC 3.6.1.9). Catalysed by nucleoside triphosphate diphosphatase: mazG (RIN61_17840).
* UTP => UMP. UTP + H2O <=> UMP + Diphosphate (R00662, EC 3.6.1.9). Catalysed by nucleoside triphosphate diphosphatase: mazG.
* CTP => CMP. CTP + H2O <=> CMP + Diphosphate (R00515, EC 3.6.1.9). Catalysed by nucleoside triphosphate diphosphatase: mazG.
* CMP => Cytosine. CMP + H2O <=> Cytosine + D-Ribose 5-phosphate (R00510, EC 3.2.2.10). Catalysed by pyrimidine/purine-5'-nucleotide nucleosidase: ppnN.
* Cytosine => Uracil. Cytosine + H2O <=> Uracil + Ammonia (R00974, EC 3.5.4.1). Catalysed by cytosine/creatinine deaminase: codA (RIN61_25155).
* CMP => Cytidine. CMP + H2O <=> Cytidine + Orthophosphate (R00511, EC 3.1.3.5). Catalysed by 5'-nucleotidase: RIN61_21805; 5'/3'-nucleotidase: surE.
* CMP <=> CDP. ATP + CMP <=> ADP + CDP (R00512, EC 2.7.4.25). Catalysed by CMP/dCMP kinase: cmk (RIN61_18385).
* dCDP <=> dCTP. ATP + dCDP <=> ADP + dCTP (R02326, EC 2.7.4.6). Catalysed by nucleoside-diphosphate kinase: ndk.
* dCMP => Deoxycytidine. dCMP + H2O <=> Deoxycytidine + Orthophosphate (R01664, EC 3.1.3.5). Catalysed by 5'-nucleotidase: RIN61_21805; 5'/3'-nucleotidase: surE.
* dCMP <=> dCDP. ATP + dCMP <=> ADP + dCDP (R01665, EC 2.7.4.25). Catalysed by CMP/dCMP kinase: cmk.
* 2'-Deoxy-5-hydroxymethylcytidine-5'-diphosphate => 2'-Deoxy-5-hydroxymethylcytidine-5'-triphosphate. 2'-Deoxy-5-hydroxymethylcytidine-5'-diphosphate + ATP <=> 2'-Deoxy-5-hydroxymethylcytidine-5'-triphosphate + ADP (R00139, EC 2.7.4.6). Catalysed by nucleoside-diphosphate kinase: ndk.
* dCTP => dUTP. dCTP + H2O <=> dUTP + Ammonia (R02325, EC 3.5.4.13). Catalysed by dCTP deaminase: dcd (RIN61_05785).
* 5-Methylcytosine => Thymine. 5-Methylcytosine + H2O <=> Thymine + Ammonia (R01411, EC 3.5.4.1). Catalysed by cytosine/creatinine deaminase: codA.
* 3'-UMP => Uridine. 3'-UMP + H2O <=> Uridine + Orthophosphate (R01877, EC 3.1.3.6). Catalysed by 5'/3'-nucleotidase: surE.
* 3'-CMP => Cytidine. 3'-CMP + H2O <=> Cytidine + Orthophosphate (R02370, EC 3.1.3.6). Catalysed by 5'/3'-nucleotidase: surE.

## Modules complete in this genome
* Pyrimidine degradation, uracil => beta-alanine, thymine => 3-aminoisobutanoate (M00046)
* Pyrimidine ribonucleotide biosynthesis, UMP => UDP/UTP,CDP/CTP (M00052)
* Pyrimidine deoxyribonucleotide biosynthesis, UDP => dTTP (M00938)
